Bacteriochlorophyll biosynthesis (light-independent) in Peteryoungia ipomoeae

Class: Porphyrin-containing compound metabolism. Proteins placed by automatic annotation (unreviewed entries).

Member: ferredoxin:protochlorophyllide reductase (ATP-dependent) (EC 1.3.7.7). Genes: bchB (FAA97_07375, A0A4S8P1C0), bchL (FAA97_07365, A0A4S8P1J7), bchN (FAA97_07380, A0A4S8P365)
  chlorophyllide a + oxidized 2[4Fe-4S]-[ferredoxin] + 2 ADP + 2 phosphate = protochlorophyllide a + reduced 2[4Fe-4S]-[ferredoxin] + 2 ATP + 2 H2O [RHEA:28202]
Member: magnesium-protoporphyrin IX monomethyl ester (oxidative) cyclase (EC 1.14.13.81). Genes: acsF (FAA97_07330, A0A4V4HN11)
  Mg-protoporphyrin IX 13-monomethyl ester + 3 NADPH + 3 O2 + 2 H(+) = 3,8-divinyl protochlorophyllide a + 3 NADP(+) + 5 H2O [RHEA:33235]
